Folate biosynthesis - Alicyclobacillus acidoterrestris
KEGG pathway aaco00790
Organism: Alicyclobacillus acidoterrestris (Prokaryotes > Bacteria > Bacilli > Alicyclobacillus)
The steps and any description are KEGG's general ones. This genome's genes are matched to them by orthology.
Class: Metabolism > Metabolism of cofactors and vitamins

## PreQ1 biosynthesis, GTP => 7-Aminomethyl-7-deazaguanine (module M00988, complete in this genome)
1) GTP => Formamidopyrimidine nucleoside triphosphate. GTP + H2O <=> Formamidopyrimidine nucleoside triphosphate (R00428, EC 3.5.4.16). Catalysed by GTP cyclohydrolase IA: folE (K1I37_03115), folE (K1I37_07645).
2) Formamidopyrimidine nucleoside triphosphate => 2,5-Diaminopyrimidine nucleoside triphosphate. Formamidopyrimidine nucleoside triphosphate + H2O <=> 2,5-Diaminopyrimidine nucleoside triphosphate + Formate (R05046, EC 3.5.4.16). Catalysed by GTP cyclohydrolase IA: folE.
3) 2,5-Diaminopyrimidine nucleoside triphosphate <=> 2,5-Diamino-6-(5'-triphosphoryl-3',4'-trihydroxy-2'-oxopentyl)-amino-4-oxopyrimidine (R05048, EC 3.5.4.16). Catalysed by GTP cyclohydrolase IA: folE.
4) 2,5-Diamino-6-(5'-triphosphoryl-3',4'-trihydroxy-2'-oxopentyl)-amino-4-oxopyrimidine => 7,8-Dihydroneopterin 3'-triphosphate. 7,8-Dihydroneopterin 3'-triphosphate + H2O <=> 2,5-Diamino-6-(5'-triphosphoryl-3',4'-trihydroxy-2'-oxopentyl)-amino-4-oxopyrimidine (R04639, EC 3.5.4.16). Catalysed by GTP cyclohydrolase IA: folE.
5) 7,8-Dihydroneopterin 3'-triphosphate => 6-Carboxy-5,6,7,8-tetrahydropterin. 7,8-Dihydroneopterin 3'-triphosphate + H2O <=> 6-Carboxy-5,6,7,8-tetrahydropterin + Acetaldehyde + Triphosphate (R09959, EC 4.1.2.50). Catalysed by 6-pyruvoyltetrahydropterin/6-carboxytetrahydropterin synthase: K1I37_03110, queD (K1I37_13615).
6) 6-Carboxy-5,6,7,8-tetrahydropterin => 7-Carboxy-7-carbaguanine. 6-Carboxy-5,6,7,8-tetrahydropterin <=> 7-Carboxy-7-carbaguanine + Ammonia (R10002, EC 4.3.99.3). Catalysed by 7-carboxy-7-deazaguanine synthase: K1I37_13620.
7) 7-Carboxy-7-carbaguanine => 7-Cyano-7-carbaguanine. 2 ATP + Ammonia + 7-Carboxy-7-carbaguanine <=> 2 AMP + 2 Diphosphate + 7-Cyano-7-carbaguanine (R09978, EC 6.3.4.20). Catalysed by 7-cyano-7-deazaguanine synthase: queC (K1I37_18240).
8) 7-Cyano-7-carbaguanine => 7-Aminomethyl-7-carbaguanine. 7-Aminomethyl-7-carbaguanine + 2 NADP+ <=> 7-Cyano-7-carbaguanine + 2 NADPH + 2 H+ (R07605, EC 1.7.1.13). Catalysed by 7-cyano-7-deazaguanine reductase: queF (K1I37_15710).

## Tetrahydrofolate biosynthesis, GTP => THF (module M00126, partly present)
1) GTP => Formamidopyrimidine nucleoside triphosphate. Reaction R00428 (folE), as in step 1 of module M00988.
2) Formamidopyrimidine nucleoside triphosphate => 2,5-Diaminopyrimidine nucleoside triphosphate. Reaction R05046 (folE), as in step 2 of module M00988.
3) 2,5-Diaminopyrimidine nucleoside triphosphate => 2,5-Diamino-6-(5'-triphosphoryl-3',4'-trihydroxy-2'-oxopentyl)-amino-4-oxopyrimidine. Reaction R05048 (folE), as in step 3 of module M00988.
4) 2,5-Diamino-6-(5'-triphosphoryl-3',4'-trihydroxy-2'-oxopentyl)-amino-4-oxopyrimidine => 7,8-Dihydroneopterin 3'-triphosphate. Reaction R04639 (folE), as in step 4 of module M00988.
5) 7,8-Dihydroneopterin 3'-triphosphate => Dihydroneopterin phosphate. Reaction R04638. No gene is listed for this step.
6) Dihydroneopterin phosphate => 7,8-Dihydroneopterin. Reaction R04621. No gene is listed for this step.
7) 7,8-Dihydroneopterin => 6-(Hydroxymethyl)-7,8-dihydropterin. 7,8-Dihydroneopterin <=> Glycolaldehyde + 6-(Hydroxymethyl)-7,8-dihydropterin (R03504, EC 4.1.2.25). Catalysed by 7,8-dihydroneopterin aldolase/epimerase/oxygenase: folB (K1I37_07545).
8) 6-(Hydroxymethyl)-7,8-dihydropterin => 6-Hydroxymethyl-7,8-dihydropterin diphosphate. ATP + 6-(Hydroxymethyl)-7,8-dihydropterin <=> AMP + 6-Hydroxymethyl-7,8-dihydropterin diphosphate (R03503, EC 2.7.6.3). Catalysed by 2-amino-4-hydroxy-6-hydroxymethyldihydropteridine diphosphokinase: folK (K1I37_01480).
9) From the product of step 7: 6-(Hydroxymethyl)-7,8-dihydropterin => Dihydropteroate. 6-(Hydroxymethyl)-7,8-dihydropterin + 4-Aminobenzoate <=> Dihydropteroate + H2O (R03066, EC 2.5.1.15). Catalysed by dihydropteroate synthase: folP (K1I37_01475).
10) From the product of step 8: 6-Hydroxymethyl-7,8-dihydropterin diphosphate => Dihydropteroate. 6-Hydroxymethyl-7,8-dihydropterin diphosphate + 4-Aminobenzoate <=> Diphosphate + Dihydropteroate (R03067, EC 2.5.1.15). Catalysed by dihydropteroate synthase: folP.
11) Dihydropteroate => Dihydrofolate. ATP + Dihydropteroate + L-Glutamate <=> ADP + Orthophosphate + Dihydrofolate (R02237, EC 6.3.2.12, 6.3.2.17). Catalysed by dihydrofolate synthase / folylpolyglutamate synthase: K1I37_12520, K1I37_17030.
12) Dihydrofolate <=> Tetrahydrofolate. Reaction R00936 or R00939. No gene is listed for this step.

## Molybdenum cofactor biosynthesis, GTP => molybdenum cofactor (module M00880, partly present)
1) GTP => (8S)-3',8-Cyclo-7,8-dihydroguanosine 5'-triphosphate. GTP + S-Adenosyl-L-methionine + Reduced acceptor <=> (8S)-3',8-Cyclo-7,8-dihydroguanosine 5'-triphosphate + 5'-Deoxyadenosine + L-Methionine + Acceptor (R09394, EC 4.1.99.22). Catalysed by GTP 3',8-cyclase: moaA (K1I37_02660).
2) (8S)-3',8-Cyclo-7,8-dihydroguanosine 5'-triphosphate => Precursor Z. (8S)-3',8-Cyclo-7,8-dihydroguanosine 5'-triphosphate + H2O <=> Precursor Z + Diphosphate (R11372, EC 4.6.1.17). Catalysed by cyclic pyranopterin monophosphate synthase: moaC (K1I37_12130).
3) Precursor Z => Molybdopterin. Precursor Z + 2 Thiocarboxy-[sulfur-carrier protein] <=> Molybdopterin + 2 Sulfur-carrier protein (R09395, EC 2.8.1.12). Catalysed by MoaE-MoaD fusion protein: moaD (K1I37_12135).
4) Molybdopterin => Adenylated molybdopterin. Reaction R09726. No gene is listed for this step.
5) Adenylated molybdopterin => Molybdoenzyme molybdenum cofactor. Adenylated molybdopterin + Molybdate <=> Molybdoenzyme molybdenum cofactor + AMP + H2O (R09735, EC 2.10.1.1). Catalysed by molybdopterin molybdotransferase: K1I37_15760.

## Further reactions
  GTP => 2,5-Diamino-6-(5-phospho-D-ribosylamino)pyrimidin-4(3H)-one. GTP + 4 H2O <=> Formate + 2,5-Diamino-6-(5-phospho-D-ribosylamino)pyrimidin-4(3H)-one + 2 Orthophosphate (R00425, EC 3.5.4.25). Catalysed by 3,4-dihydroxy 2-butanone 4-phosphate synthase / GTP cyclohydrolase II: K1I37_18275.
  7,8-Dihydroneopterin 3'-triphosphate => 6-Pyruvoyltetrahydropterin. 7,8-Dihydroneopterin 3'-triphosphate <=> 6-Pyruvoyltetrahydropterin + Triphosphate (R04286, EC 4.2.3.12). Catalysed by 6-pyruvoyltetrahydropterin/6-carboxytetrahydropterin synthase: K1I37_03110, queD.
  7,8-Dihydroneopterin => 7,8-Dihydroxanthopterin. 7,8-Dihydroneopterin + Oxygen <=> 7,8-Dihydroxanthopterin + Formate + Glycolaldehyde (R11037, EC 1.13.11.81). Catalysed by 7,8-dihydroneopterin aldolase/epimerase/oxygenase: folB.
  7,8-Dihydroneopterin <=> 7,8-Dihydromonapterin (R11073, EC 5.1.99.8). Catalysed by 7,8-dihydroneopterin aldolase/epimerase/oxygenase: folB.
  Tetrahydrofolate <=> THF-L-glutamate. ATP + Tetrahydrofolate + L-Glutamate <=> ADP + Orthophosphate + THF-L-glutamate (R00942, EC 6.3.2.17). Catalysed by dihydrofolate synthase / folylpolyglutamate synthase: K1I37_12520, K1I37_17030.
  Molybdoenzyme molybdenum cofactor => Guanylyl molybdenum cofactor. Molybdoenzyme molybdenum cofactor + GTP <=> Guanylyl molybdenum cofactor + Diphosphate (R11581, EC 2.7.7.77). Catalysed by molybdenum cofactor guanylyltransferase: K1I37_04010.
  THF-polyglutamate <=> THF-polyglutamate. ATP + THF-polyglutamate(n) + L-Glutamate <=> ADP + Orthophosphate + THF-polyglutamate(n+1) (R04241, EC 6.3.2.17). Catalysed by dihydrofolate synthase / folylpolyglutamate synthase: K1I37_12520, K1I37_17030.

## Modules complete in this genome
  PreQ1 biosynthesis, GTP => 7-Aminomethyl-7-deazaguanine (M00988)
